Myo-inositol biosynthesis in Pyrus ussuriensis x Pyrus communis

Class: Polyol metabolism. Proteins placed by automatic annotation (unreviewed entries).

Sub-pathway: myo-inositol from D-glucose 6-phosphate
Step 1 of 2: inositol-3-phosphate synthase (EC 5.5.1.4). Genes: D8674_000283 (A0A5N5F3M0), D8674_013273 (A0A5N5H2T3)
  D-glucose 6-phosphate = 1D-myo-inositol 3-phosphate [RHEA:10716]
Step 2 of 2: inositol-phosphate phosphatase (EC 3.1.3.25). Genes: D8674_002670 (A0A5N5FEZ1), D8674_027565 (A0A5N5IEP1), D8674_028135 (A0A5N5IGE2)
  a myo-inositol phosphate + H2O = myo-inositol + phosphate [RHEA:24056]
